glutamate biosynthesis IV

Organism: Populus trichocarpa
Source: PoplarCyc Gramene table (computationally predicted pathway/genome database)

Identifier: GLUGLNSYN-PWY
Synonyms: L-glutamate biosynthesis from L-glutamine
Pathway class: L-glutamate Biosynthesis
Part of: ammonia assimilation cycle I
Linked pathways: L-glutamine -> glutamine biosynthesis I
Evidence in the reference record: author statement, computational

Summary (from the reference record of this pathway):
Glutamate synthase (glutamine-oxoglutarate aminotransferase, GOGAT) is an important enzyme involved in ammonia (nitrogen) assimilation. Arabidopsis, like many other plants, has both NADH-dependent and Ferredoxin-dependent GOGAT (Fd-GOGAT). The ferredoxin-dependent GOGAT is the predominant form found in Arabidopsis (glutamate biosynthesis V).

Reaction steps:
1. L-glutamine + 2-oxoglutarate + NADH + H+ => 2 L-glutamate + NAD+ (EC 1.4.1.14; GLUTAMATE-SYNTHASE-NADH-RXN)
   enzyme: glutamate synthase (NADH), encoded by GDPS-46004, GDPS-46003, GDPS-48416

Genes (3): GDPS-46004, GDPS-46003, GDPS-48416
